D-gluconate degradation in Cercospora zeae-maydis SCOH1-5

Class: Carbohydrate acid metabolism. Proteins placed by automatic annotation (unreviewed entries).

Member: gluconokinase (EC 2.7.1.12). Genes: CERZMDRAFT_94963 (A0A6A6FMB5)
  D-gluconate + ATP = 6-phospho-D-gluconate + ADP + H(+) [RHEA:19433]
